Organism: Nesterenkonia salmonea. Proteins placed by automatic annotation (unreviewed entries).

Other members. Genes: pgsA (FEF26_09795, A0A5R9B9Y1)

Pathway: phospholipid metabolism (lipid metabolism) in Nesterenkonia salmonea.
